Pathway: Tryptophan metabolism - Pontibacillus sp. HMF3514
KEGG pathway pof00380
Organism: Pontibacillus sp. HMF3514 (Prokaryotes > Bacteria > Bacilli > Pontibacillus)
Projected from a reference pathway through KEGG orthologs, so not all of it need apply to this organism.
Class: Metabolism > Amino acid metabolism

[Reactions]
  L-Tryptophan => L-Formylkynurenine. L-Tryptophan + Oxygen <=> L-Formylkynurenine (R00678, EC 1.13.11.11). Catalysed by tryptophan 2,3-dioxygenase: GS400_18940.
  3-Hydroxy-L-kynurenine => 3-Hydroxyanthranilate. 3-Hydroxy-L-kynurenine + H2O <=> 3-Hydroxyanthranilate + L-Alanine (R02668, EC 3.7.1.3). Catalysed by kynureninase: kynU (GS400_18945).
  3-Hydroxyanthranilate => Cinnavalininate. 2 3-Hydroxyanthranilate + 4 Oxygen <=> Cinnavalininate + 2 Superoxide + 2 Hydrogen peroxide + 2 H+ (R02670, EC 1.11.1.6). Catalysed by catalase: GS400_15385.
  Indole-3-acetaldehyde => Indole-3-acetate. Indole-3-acetaldehyde + NAD+ + H2O <=> Indole-3-acetate + NADH + H+ (R02678, EC 1.2.1.3). Catalysed by aldehyde dehydrogenase (NAD+): GS400_07430, GS400_11555.
  (Indol-3-yl)acetamide => Indole-3-acetate. (Indol-3-yl)acetamide + H2O <=> Indole-3-acetate + Ammonia (R03096, EC 3.5.1.4). Catalysed by amidase: GS400_05570, GS400_05825, GS400_07320.
  L-Formylkynurenine => Formylanthranilate. L-Formylkynurenine + H2O <=> Formylanthranilate + L-Alanine (R03936, EC 3.7.1.3). Catalysed by kynureninase: kynU.
  L-Kynurenine => Anthranilate. L-Kynurenine + H2O <=> Anthranilate + L-Alanine (R00987, EC 3.7.1.3). Catalysed by kynureninase: kynU.
  2-Oxoadipate => Glutaryl-CoA. 2-Oxoadipate + CoA + NAD+ <=> Glutaryl-CoA + CO2 + NADH + H+ (R01933, EC 1.2.1.-). Catalysed by dihydrolipoyl dehydrogenase: lpdA (GS400_08325), lpdA (GS400_11765), lpdA (GS400_13040); 2-oxoglutarate dehydrogenase E2 component (dihydrolipoamide succinyltransferase): odhB (GS400_03660).
  Crotonoyl-CoA => (S)-3-Hydroxybutanoyl-CoA. (S)-3-Hydroxybutanoyl-CoA <=> Crotonoyl-CoA + H2O (R03026, EC 4.2.1.17). Catalysed by enoyl-CoA hydratase: GS400_12180.
  Acetoacetyl-CoA => Acetyl-CoA. 2 Acetyl-CoA <=> CoA + Acetoacetyl-CoA (R00238, EC 2.3.1.9). Catalysed by acetyl-CoA C-acetyltransferase: GS400_05540, GS400_18345.
  5-Hydroxyindoleacetaldehyde => 5-Hydroxyindoleacetate. 5-Hydroxyindoleacetaldehyde + NAD+ + H2O <=> 5-Hydroxyindoleacetate + H+ + NADH (R04903, EC 1.2.1.3). Catalysed by aldehyde dehydrogenase (NAD+): GS400_07430, GS400_11555.
